A KEGG organism pathway
Organism: Enterobacter chengduensis (Prokaryotes > Bacteria > Enterobacteria > Enterobacter)
The steps and any description are KEGG's general ones. This genome's genes are matched to them by orthology.

## Reactions
* O-1-Alk-1-enyl-2-acyl-sn-glycero-3-phosphoethanolamine => 1-(1-Alkenyl)-sn-glycero-3-phosphoethanolamine. O-1-Alk-1-enyl-2-acyl-sn-glycero-3-phosphoethanolamine + H2O <=> 1-(1-Alkenyl)-sn-glycero-3-phosphoethanolamine + Carboxylate (R07379, EC 3.1.1.4). Catalysed by phospholipase A1/A2: pldA (FY206_23520).
* 1-Radyl-2-acyl-sn-glycero-3-phosphocholine => 1-Organyl-2-lyso-sn-glycero-3-phosphocholine. 1-Radyl-2-acyl-sn-glycero-3-phosphocholine + H2O <=> 1-Organyl-2-lyso-sn-glycero-3-phosphocholine + Carboxylate (R07387, EC 3.1.1.4). Catalysed by phospholipase A1/A2: pldA.

The pathway described above: Ether lipid metabolism - Enterobacter chengduensis
KEGG pathway echg00565
Class: Metabolism > Lipid metabolism
